N-acetylneuraminate degradation in Halomicronema hongdechloris C2206

Class: Amino-sugar metabolism. Proteins placed by automatic annotation (unreviewed entries).

Sub-pathway: D-fructose 6-phosphate from N-acetylneuraminate
Step 3 of 5: N-acylglucosamine-6-phosphate 2-epimerase (EC 5.1.3.9). Genes: nanE (XM38_041180, A0A1Z3HSB0)
  an N-acyl-D-glucosamine 6-phosphate = an N-acyl-D-mannosamine 6-phosphate [RHEA:23932]
